Alpha-ribazole biosynthesis in Modestobacter italicus

Class: Nucleoside biosynthesis. Proteins placed by automatic annotation (unreviewed entries).

Sub-pathway: alpha-ribazole from 5,6-dimethylbenzimidazole
Step 1 of 2: nicotinate-nucleotide--dimethylbenzimidazole phosphoribosyltransferase (EC 2.4.2.21). Genes: cobT (MODMU_0618, I4ERR2)
  5,6-dimethylbenzimidazole + nicotinate beta-D-ribonucleotide = alpha-ribazole 5'-phosphate + nicotinate + H(+) [RHEA:11196]
